Organism: Triticum aestivum
Source: MapMan bin assignment (PLAZA 5.0)

Genes assigned to this bin (36):
- LOC123085130 (high molecular mass early light-inducible protein HV58, chloroplastic)
- LOC123085170 (high molecular mass early light-inducible protein HV58, chloroplastic-like)
- LOC123092772 (high molecular mass early light-inducible protein HV58, chloroplastic)
- LOC123095053 (high molecular mass early light-inducible protein HV58, chloroplastic)
- LOC123098068 (high molecular mass early light-inducible protein HV58, chloroplastic)
- LOC123100132 (high molecular mass early light-inducible protein HV58, chloroplastic-like)
- LOC123103809 (low molecular mass early light-inducible protein HV90, chloroplastic-like)
- LOC123103810 (low molecular mass early light-inducible protein HV90, chloroplastic)
- LOC123103812 (low molecular mass early light-inducible protein HV90, chloroplastic)
- LOC123107085 (low molecular mass early light-inducible protein HV90, chloroplastic-like)
- LOC123112044 (low molecular mass early light-inducible protein HV90, chloroplastic-like)
- LOC123112046 (low molecular mass early light-inducible protein HV90, chloroplastic-like)
- LOC123112047 (low molecular mass early light-inducible protein HV90, chloroplastic-like)
- LOC123112048 (low molecular mass early light-inducible protein HV90, chloroplastic-like)
- LOC123116210 (low molecular mass early light-inducible protein HV90, chloroplastic-like)
- LOC123124835 (low molecular mass early light-inducible protein HV90, chloroplastic-like)
- LOC123124836 (low molecular mass early light-inducible protein HV90, chloroplastic-like)
- LOC123124837 (low molecular mass early light-inducible protein HV90, chloroplastic-like)
- LOC123124838 (low molecular mass early light-inducible protein HV90, chloroplastic)
- LOC123124839 (low molecular mass early light-inducible protein HV90, chloroplastic-like)
- LOC123124840 (low molecular mass early light-inducible protein HV90, chloroplastic-like)
- LOC123124842 (low molecular mass early light-inducible protein HV90, chloroplastic)
- LOC123138229 (high molecular mass early light-inducible protein HV58, chloroplastic)
- LOC123138302 (high molecular mass early light-inducible protein HV58, chloroplastic)
- LOC123150377 (low molecular mass early light-inducible protein HV90, chloroplastic)
- LOC123158931 (low molecular mass early light-inducible protein HV90, chloroplastic)
- LOC123163678 (high molecular mass early light-inducible protein HV58, chloroplastic-like)
- LOC123163754 (high molecular mass early light-inducible protein HV58, chloroplastic)
- LOC123163846 (high molecular mass early light-inducible protein HV58, chloroplastic-like)
- LOC123166303 (low molecular mass early light-inducible protein HV60, chloroplastic)
- LOC123171846 (high molecular mass early light-inducible protein HV58, chloroplastic)
- LOC123171862 (high molecular mass early light-inducible protein HV58, chloroplastic)
- LOC123171878 (high molecular mass early light-inducible protein HV58, chloroplastic)
- LOC542772 (low molecular mass early light-inducible protein HV90, chloroplastic)
- TraesCS1A03G0781800
- TraesCS5A03G0564900

MapMan bin: Photosynthesis > photophosphorylation > photosystem II > repair and reassembly cycle > stabilizing factor (ELIP)
Identifier: 1.1.1.4.3
Parent bin: Photosynthesis > photophosphorylation > photosystem II > repair and reassembly cycle
